Pathway: Carbapenem biosynthesis - Thermobifida fusca
KEGG pathway tfu00332
Organism: Thermobifida fusca (Prokaryotes > Bacteria > Actinomycetota > Thermobifida)
The steps and any description are KEGG's general ones. This genome's genes are matched to them by orthology.
Class: Metabolism > Biosynthesis of other secondary metabolites

Carbapenems are broad-spectrum beta-lactam antibiotics, which are often considered as the antibiotics of last resort. A naturally occurring carbapenem, thienamycin, was first discovered in Streptomyces cattleya. This diagram shows how a simple carbapenem, carbapenem-3-carboxylate, is synthesized from malonyl-CoA and pyrroline-5-carboxylate. For structurally complex carbapenems, such as thienamycin, olivanic acid, epi-thienamycin and carbapenems of the OA-6129 group, uncertainty remains about the mechanism and timing for the inversion of the C-5 carbapenam bridgehead, the desaturation of the C-2/C-3 bond and the attachment of the C-2 and C-6 side chains.

## Reactions
- L-Glutamate => L-Glutamyl 5-phosphate. ATP + L-Glutamate <=> ADP + L-Glutamyl 5-phosphate (R00239, EC 2.7.2.11). Catalysed by glutamate 5-kinase: Tfu_2179.
- L-Glutamyl 5-phosphate => L-Glutamate 5-semialdehyde. L-Glutamate 5-semialdehyde + Orthophosphate + NADP+ <=> L-Glutamyl 5-phosphate + NADPH + H+ (R03313, EC 1.2.1.41). Catalysed by glutamate-5-semialdehyde dehydrogenase: Tfu_2175.
